Regulon: Prupe.8G058100 targets
Species: Prunus persica
Database: PlantRegMap
Method: promoter motif matches that lie in conserved elements or pass the FunTFBS conservation filter

Targets with a motif in a conserved element (48):
Prupe.1G011200, Prupe.1G072100, Prupe.1G206200, Prupe.1G267900, Prupe.1G281000, Prupe.1G308300, Prupe.1G319400, Prupe.1G393800, Prupe.1G442600, Prupe.1G507800, Prupe.2G129900, Prupe.2G177800, Prupe.2G302200, Prupe.2G323600, Prupe.3G100300, Prupe.3G143500, Prupe.3G243200, Prupe.3G286100, Prupe.3G300700, Prupe.4G023500, Prupe.4G035900, Prupe.4G061600, Prupe.4G080000, Prupe.4G106500, Prupe.4G106800,
Prupe.4G106900, Prupe.4G219900, Prupe.4G229700, Prupe.5G002600, Prupe.5G055100, Prupe.5G112300, Prupe.5G144800, Prupe.5G210500, Prupe.5G223700, Prupe.5G237400, Prupe.5G242300, Prupe.6G017900, Prupe.6G092600, Prupe.6G114500, Prupe.6G196000, Prupe.6G229800, Prupe.6G256200, Prupe.7G101700, Prupe.7G152600, Prupe.8G010400, Prupe.8G010500, Prupe.8G090300, Prupe.8G233400
